Lanosterol biosynthesis in Raphanus sativus

Class: Terpene metabolism. Proteins placed by automatic annotation (unreviewed entries).

Sub-pathway: lanosterol from farnesyl diphosphate
Step 1 of 3: squalene synthase (EC 2.5.1.21). Genes: LOC108819316 (A0A6J0KIP0)
  2 (2E,6E)-farnesyl diphosphate + NADPH + H(+) = squalene + 2 diphosphate + NADP(+) [RHEA:32295]
  2 (2E,6E)-farnesyl diphosphate + NADH + H(+) = squalene + 2 diphosphate + NAD(+) [RHEA:32299]
Step 1 of 3: squalene synthase (EC 2.5.1.21). Genes: LOC108842646 (A0A6J0MG93), LOC108849231 (A0A6J0N2T0)
  2 (2E,6E)-farnesyl diphosphate + NADH + H(+) = squalene + 2 diphosphate + NAD(+) [RHEA:32299]
  2 (2E,6E)-farnesyl diphosphate + NADPH + H(+) = squalene + 2 diphosphate + NADP(+) [RHEA:32295]
Step 2 of 3: squalene monooxygenase (EC 1.14.14.17). Genes: LOC108811538 (A0A6J0JTS7), LOC108818016 (A0A6J0KFL9), LOC108823405 (A0A6J0KX81), LOC108825489 (A0A6J0L485), LOC108852195 (A0A6J0NAG2), LOC108855833 (A0A6J0NKT9)
  squalene + reduced [NADPH--hemoprotein reductase] + O2 = (S)-2,3-epoxysqualene + oxidized [NADPH--hemoprotein reductase] + H2O + H(+) [RHEA:25282]
